Zc3h12a
Organism: Rattus norvegicus (translated from human by orthology)
Identifier: A0JPN4
Protein name: Endoribonuclease ZC3H12A

Regulation collected from pathway and interaction resources:
1. Signalling regulators without a cited paper, each activates Zc3h12a: A6HHD5, Ccl11, Ccl7 [Wang]
2. A6JIQ4 induces transcription of Zc3h12a [ExTRI, NTNU.Curated, Pavlidis2021; PMID 20137095]
3. Elk1 (ETS domain-containing protein Elk-1) induces transcription of Zc3h12a [ExTRI, NTNU.Curated, Pavlidis2021; PMID 20137095]
4. Trim28 (Transcription intermediary factor 1-beta) regulates transcription of Zc3h12a [PAZAR; PMID 17542650]
5. Phosphorylation at Ser494 by A6IH00 [PhosphoSite]
6. Phosphorylation at Ser513 by A6IH00 [PhosphoSite]
7. Binding partners, no direction known: A0A0G2K130 [HINT, HPRD, SPIKE; PMID 25861989, 16189514, 17145710]; Btrc [HINT, IntAct, Lit-BM-17; PMID 24270572, 21900206, 21988832]; P4ha3 [HuRI, IntAct; PMID 25416956, 32296183]; Smad3 [InnateDB, Lit-BM-17; PMID 21988832]; Zc3h12a [BioGRID, HINT; PMID 19909337, 23355615, 29471506, 29743536, 22561375]